ZNF764: predicted functional interactions
Reactome functional interaction network. Organism: Homo sapiens.

- ZNF764 has a predicted functional interaction (classifier score) with KDM5C (0.93), KLF16 (0.89), SALL3 (0.89), SCRT1 (0.89), SP5 (0.89), VEZF1 (0.89), YY2 (0.89), ZBTB11 (0.89), ZBTB24 (0.88), ZBTB3 (0.89), ZBTB40 (0.91), ZBTB41 (0.89), ZBTB42 (0.89), ZBTB47 (0.89), ZBTB7B (0.89), ZFP30 (0.89), ZIM3 (0.89), ZKSCAN8 (0.89), ZNF10 (0.89), ZNF100 (0.91), ZNF101 (0.91), ZNF114 (0.89), ZNF124 (0.88), ZNF138 (0.89), ZNF14 (0.91), ZNF141 (0.91), ZNF142 (0.91), ZNF165 (0.88), ZNF169 (0.89), ZNF17 (0.89), ZNF182 (0.90), ZNF195 (0.97), ZNF208 (0.89), ZNF213 (0.89), ZNF223 (0.89), ZNF225 (0.89), ZNF253 (0.89), ZNF254 (0.89), ZNF257 (0.89), ZNF273 (0.89), ZNF275 (0.91), ZNF28 (0.89), ZNF287 (0.89), ZNF316 (0.96), ZNF32 (0.89), ZNF322 (0.89), ZNF324 (0.96), ZNF324B (0.89), ZNF329 (0.89), ZNF331 (0.89), ZNF337 (0.88), ZNF347 (0.89), ZNF354C (0.89), ZNF358 (0.91), ZNF382 (0.89), ZNF383 (0.91), ZNF396 (0.91), ZNF408 (0.98), ZNF416 (0.89), ZNF417 (0.91), ZNF426 (0.88), ZNF429 (0.89), ZNF430 (0.89), ZNF431 (0.88), ZNF433 (0.91), ZNF439 (0.88), ZNF44 (0.89), ZNF440 (0.88), ZNF441 (0.89), ZNF442 (0.89), ZNF443 (0.89), ZNF460 (0.89), ZNF479 (0.89), ZNF485 (0.89), ZNF486 (0.91), ZNF491 (0.89), ZNF492 (0.89), ZNF497 (0.89), ZNF500 (0.88), ZNF501 (0.89), ZNF502 (0.89), ZNF506 (0.89), ZNF510 (0.89), ZNF514 (0.89), ZNF517 (0.89), ZNF519 (0.91), ZNF524 (0.89), ZNF534 (0.89), ZNF547 (0.89), ZNF554 (0.89), ZNF559 (0.88), ZNF562 (0.91), ZNF563 (0.89), ZNF569 (0.89), ZNF57 (0.89), ZNF575 (0.91), ZNF579 (0.89), ZNF581 (0.88), ZNF584 (0.89), ZNF597 (0.89), ZNF613 (0.89), ZNF615 (0.89), ZNF621 (0.91), ZNF625 (0.89), ZNF626 (0.89), ZNF627 (0.89), ZNF628 (0.89), ZNF630 (0.89), ZNF646 (0.89), ZNF652 (0.89), ZNF653 (0.89), ZNF660 (0.89), ZNF664 (0.89), ZNF668 (0.90), ZNF670 (0.91), ZNF672 (0.89), ZNF676 (0.89), ZNF679 (0.91), ZNF680 (0.89), ZNF681 (0.89), ZNF682 (0.89), ZNF683 (0.89), ZNF692 (0.91), ZNF696 (0.89), ZNF697 (0.89), ZNF700 (0.89), ZNF701 (0.89), ZNF707 (0.91), ZNF708 (0.89), ZNF709 (0.89), ZNF713 (0.91), ZNF714 (0.89), ZNF716 (0.89), ZNF718 (0.89), ZNF726 (0.89), ZNF730 (0.89), ZNF732 (0.89), ZNF736 (0.89), ZNF737 (0.89), ZNF778 (0.89), ZNF790 (0.89), ZNF791 (0.89), ZNF799 (0.89), ZNF808 (0.89), ZNF813 (0.96), ZNF823 (0.89), ZNF829 (0.89), ZNF837 (0.96), ZNF844 (0.89), ZNF85 (0.88).
- ZNF764 has a predicted functional interaction (classifier score) with ZNF878 (0.91), ZNF883 (0.89), ZNF90 (0.88), ZNF92 (0.94), ZNF98 (0.89), ZSCAN20 (0.88), ZSCAN23 (0.89), ZSCAN25 (0.91), ZSCAN30 (0.89), ZSCAN31 (0.91), ZSCAN4 (0.91), ZSCAN9 (0.88).